A KEGG organism pathway
Organism: Pseudomonas lundensis (Prokaryotes > Bacteria > other Gammaproteobacteria > Pseudomonas)
Derived from the reference map by orthology, which does not show that the pathway is active here.

Reactions:
  4-Chlorocatechol => 3-Chloro-cis,cis-muconate. 4-Chlorocatechol + Oxygen <=> 3-Chloro-cis,cis-muconate (R04258, EC 1.13.11.1). Catalysed by catechol 1,2-dioxygenase: AA042_19065.
  3-Chloro-cis,cis-muconate => Protoanemonin. 3-Chloro-cis,cis-muconate <=> Protoanemonin + Hydrochloric acid + CO2 (R05390, EC 5.5.1.1). Catalysed by muconate cycloisomerase: AA042_19055.
  Tetrachlorocatechol => Tetrachloro-cis,cis-muconate. Tetrachlorocatechol + Oxygen <=> Tetrachloro-cis,cis-muconate (R09134, EC 1.13.11.1). Catalysed by catechol 1,2-dioxygenase: AA042_19065.

The pathway described above: Chlorocyclohexane and chlorobenzene degradation - Pseudomonas lundensis
KEGG pathway plq00361
Class: Metabolism > Xenobiotics biodegradation and metabolism
